Amino Acid Metabolism in Halomonas chromatireducens AGD 8 3
Subsystem of EMBL GEMs Halomonas chromatireducens AGD 8 3, a genome-scale metabolic model of Halomonas chromatireducens AGD 8 3. It holds 4 reactions and 4 genes.
The model file names no subsystems; reactions are grouped by the subsystem or pathway that their identifiers have in BiGG, VMH, KEGG or MetaCyc, so a group may be only a fragment of its pathway.

reaction | equation | compartment | EC | gene rule | PMID
L-alanine dehydrogenase | L-Alanine + H2O + NAD+ -> H+ + NADH + Ammonium + Pyruvate | cytosol | 1.4.1.1 | WP_066451031.1 | -
Carboxyspermidine dehydrogenase | L-Aspartate 4-semialdehyde + H+ + NADPH + Putrescine -> H2O + NADP+ + Carboxyspermidine | cytosol | 1.5.1.43 | WP_066451893.1 | -
Carboxynorspermidine decarboxylase | H+ + Carboxyspermidine -> CO2 + Spermidine | cytosol | 4.1.1.96 | WP_066451894.1 | -
Phosphoserine:homoserine phosphotransferase | L-Homoserine + O-Phospho-L-serine -> O-Phospho-L-homoserine + L-Serine | cytosol | - | WP_066445247.1 | -

Genes: WP_066451031.1, WP_066451894.1, WP_066451893.1, WP_066445247.1